Trichoderma reesei CBS999.97 MAT1-2 (TrireMAT12_1)

Carbohydrate-active enzymes of this genome, by CAZy family (JGI protein ids).
Taxonomy ID: 51453
Lineage: cellular organisms; Eukaryota; Opisthokonta; Fungi; Dikarya; Ascomycota; saccharomyceta; Pezizomycotina; leotiomyceta; sordariomyceta; Sordariomycetes; Hypocreomycetidae; Hypocreales; Hypocreaceae; Trichoderma
PMID: 33593897, 33575607
Glycoside Hydrolases (GH) in 231 proteins; GlycosylTransferases (GT) in 115 proteins; Polysaccharide Lyases (PL) in 7 proteins; Carbohydrate Esterases (CE) in 12 proteins; Auxiliary Activitys (AA) in 33 proteins; Carbohydrate-Binding Modules (CBM) in 46 proteins

GH1 (2): 1410; 3070
GH2 (7): 5853; 2826; 5566; 7441; 1330; 4245; 42
GH3 (14): 2175; 7286; 5868; 9643; 3605; 7187; 5985; 9887; 9642; 5867; 2164; 5893; 1226; 300
GH5 (6): 8954; 3620; 3050; 7979; 8676; 2515
GH5+CBM1 (1): 10681
GH7+CBM1 (2): 2673; 9857
GH10 (1): 4928
GH11 (3): 9136; 4193; 7239
GH12 (2): 63; 6048
GH13 (3): 721; 5697; 5702
GH13+GH133 (2): 10868; 10867
GH15 (1): 10354
GH15+CBM20 (1): 8327
GH16 (17): 9143; 3210; 8651; 10242; 1781; 654; 2462; 9177; 5134; 1849; 8650; 5945; 7155; 10305; 495; 2112; 9568
GH17 (5): 4665; 702; 5958; 5777; 5994
GH18 (14): 9069; 6266; 2788; 8821; 2603; 3451; 8182; 10438; 10450; 1906; 348; 9829; 1034; 8
GH18+CBM1 (3): 10019; 2242; 5920
GH20 (3): 5736; 1175; 9885
GH24 (1): 8764
GH25 (1): 7207
GH27 (7): 7394; 7367; 5854; 6134; 2229; 4878; 10735
GH28 (5): 9134; 7298; 2223; 8681; 7297
GH30 (5): 9851; 2045; 3972; 4241; 7397
GH31 (4): 2236; 44; 353; 7281
GH35 (1): 6348
GH36 (2): 7422; 3694
GH37 (2): 1274; 6056
GH38 (2): 1762; 1761
GH39 (2): 9142; 9141
GH43+CBM66 (1): 3961
GH43+CBM91 (1): 3140
GH45+CBM1 (1): 8733
GH47 (8): 3302; 10424; 10261; 10626; 10346; 6976; 7436; 667
GH54+CBM42 (2): 5907; 4918
GH55 (5): 7448; 222; 9618; 7079; 8652
GH62 (1): 2203
GH63 (1): 393
GH64 (3): 10026; 9175; 8900
GH65 (1): 8695
GH65+CBMnc (1): 9695
GH67 (1): 7761
GH71 (2): 2671; 5500
GH71+CBM24+CBM24 (2): 2205; 7186
GH72 (3): 3931; 9448; 4564
GH72+CBM43 (2): 7547; 7346
GH74+CBM1 (1): 829
GH75 (4): 4279; 5979; 5980; 9835
GH76 (8): 4142; 3968; 5140; 7204; 3967; 515; 5016; 6628
GH78 (2): 2155; 2154
GH79 (4): 142; 2157; 11079; 8641
GH81 (1): 3657
GH81+CBM92 (1): 192
GH89 (3): 1351; 7356; 7357
GH92 (7): 9974; 8637; 4908; 10301; 4907; 10919; 9876
GH95 (6): 7385; 7384; 9997; 4163; 1870; 1869
GH105 (1): 11081
GH115 (1): 3653
GH125 (2): 4315; 4834
GH128 (4): 7563; 5442; 8176; 2446
GH132 (2): 1088; 5240
GH152 (2): 6327; 6328
GH154 (2): 375; 374
GH195 (2): 5843; 2152
GHnc (14): 4854; 2808; 2224; 4667; 9133; 4855; 11066; 4248; 2192; 7312; 8917; 3920; 9823; 2809
GT1 (8): 2750; 2522; 5742; 5929; 6787; 3120; 4398; 5930
GT2 (16): 1192; 4742; 6951; 9774; 6197; 4074; 4075; 4755; 5568; 4741; 65; 8604; 9773; 4740; 4851; 5569
GT3 (1): 6714
GT4 (5): 4377; 4606; 25; 968; 2414
GT8 (4): 7655; 10150; 4017; 7656
GT15 (5): 7823; 2087; 2261; 10995; 2260
GT17 (1): 6059
GT20 (5): 3190; 10810; 2490; 5781; 2489
GT21 (1): 169
GT22 (6): 10766; 10767; 723; 6548; 8217; 724
GT24 (3): 2895; 2894; 2893
GT31 (3): 4311; 3883; 11047
GT32 (9): 8880; 2054; 6990; 7542; 2052; 10146; 2053; 11034; 8848
GT33 (2): 4977; 4978
GT34 (2): 1848; 8929
GT35 (2): 4997; 4998
GT39 (3): 10633; 5638; 4506
GT41 (1): 7689
GT48 (1): 2896
GT50 (2): 3784; 3783
GT57 (2): 9299; 6108
GT58 (1): 11003
GT59 (1): 10930
GT62 (3): 1810; 3918; 4760
GT64 (2): 2512; 11033
GT66 (2): 1523; 1522
GT69 (3): 6290; 10634; 3425
GT71 (1): 6489
GT76 (1): 10421
GT90 (8): 6028; 2723; 7226; 2724; 9499; 6029; 8099; 3437
GTnc (11): 6797; 2910; 3129; 7313; 2898; 8785; 2911; 3516; 6196; 1595; 10244
PL7 (3): 8658; 5981; 8659
PL8 (1): 2411
PL20 (2): 4243; 8323
PL38 (1): 6879
CE4 (1): 1496
CE5 (3): 8529; 226; 8972
CE5+CBM1 (1): 8012
CE9 (1): 3604
CE16 (2): 5008; 210
CEnc (1): 4330
AA1 (9): 7321; 5398; 9027; 5397; 8398; 6877; 10175; 1597; 5938
AA2 (1): 695
AA3 (12): 5900; 9891; 2091; 3022; 11; 2286; 6507; 5919; 5384; 7551; 5831; 8960
AA5 (2): 1673; 1674
AA6 (1): 2711
AA9 (2): 5578; 1936
AA9+CBM1 (1): 8014
AA11 (3): 5010; 137; 1478
AA12 (1): 10347
AA14 (1): 2199
CBM1 (2): 8013; 9852
CBM1+CE15 (1): 4242
CBM1+GH5 (1): 11074
CBM1+GH6 (1): 11084
CBM18+CE4 (1): 9770
CBM18+CE4+CBM18 (1): 9894
CBM18+GH16 (1): 2111
CBM18+GH18 (1): 7999
CBM21 (1): 9809
CBM48 (1): 873
CBM48+GH13 (1): 6410
CBM50 (2): 3030; 2334
CBM50+CBM18+GH18 (1): 10717
CBM50+CBM50 (1): 7997
CBM50+CBM50+CBM18+GH18 (1): 4430
CBM50+CBM50+CBM50+CBM50 (1): 2098
CBM50+GH18 (1): 9830
CBM66+CBM66 (1): 4429
CBMnc (3): 5942; 10041; 1965